p75NTR signals via NF-kB

Organism: Xenopus tropicalis
Source: Reactome R-XTR-193639; GO: negative regulation of apoptotic process (GO:0043066)

Inferred computationally, by protein orthology, from the curated human pathway; names of forms and residue numbers follow that pathway's proteins.

PMID: 16997282

Part of: p75 NTR receptor-mediated signalling
Contains the pathways:
- NF-kB is activated and signals survival
- p75NTR recruits signalling complexes

Participating genes (sub-pathways included) (11): ikbkb, myd88, nfkbia, ngf, ngfr, ripk2, rps27a, sqstm1, traf6, uba52, ubc